A KEGG organism pathway
Organism: Desulforamulus ruminis (Prokaryotes > Bacteria > Clostridia > Desulforamulus)
Projected from a reference pathway through KEGG orthologs, so not all of it need apply to this organism.

## Reactions
- D-Glucuronolactone <=> D-Glucarate. D-Glucuronolactone + NAD+ + 2 H2O <=> D-Glucarate + NADH + H+ (R02957, EC 1.2.1.3). Catalysed by aldehyde dehydrogenase (NAD+): Desru_3510.
- 2,5-Dioxopentanoate <=> 2-Oxoglutarate. 2,5-Dioxopentanoate + NADP+ + H2O <=> 2-Oxoglutarate + NADPH + H+ (R00264, EC 1.2.1.3). Catalysed by aldehyde dehydrogenase (NAD+): Desru_3510.
- D-Galactaro-1,4-lactone <=> 5-Dehydro-4-deoxy-D-glucarate (R10847, EC 5.5.1.27). Catalysed by D-galactarolactone cycloisomerase: Desru_2534.

## Compounds on the reference map, across all species
Pyruvate; 2-Oxoglutarate; UDP-glucose; Ascorbate; GDP-mannose; myo-Inositol; UDP-glucuronate; D-Glucuronate; D-Arabinose; D-Xylulose 5-phosphate; L-Arabinose; D-Galacturonate; 2,5-Dioxopentanoate; L-Arabinonate; D-Tagaturonate; UDP-D-galacturonate; 3-Dehydro-L-gulonate; D-Arabinono-1,4-lactone; 5-Dehydro-4-deoxy-D-glucarate; 2-Dehydro-3-deoxy-L-arabinonate; L-Gulonate; D-Glucarate; D-Arabinonate; D-Galactarate; L-Gulono-1,4-lactone; Monodehydroascorbate; L-Ribulose 5-phosphate; L-Arabinono-1,4-lactone; L-Galactono-1,4-lactone; 2-Hydroxy-3-oxopropanoate; Threonate; L-Galactose; GDP-L-galactose; D-Glucuronolactone; beta-D-Glucuronoside; 3-Dehydro-L-threonate; L-xylo-Hexulonolactone; L-Xylulose 5-phosphate; 2-Dehydro-3-deoxy-D-xylonate; 2-Dehydro-3-deoxy-D-glucarate; 1-Phospho-alpha-D-galacturonate; (4R,5S)-4,5,6-Trihydroxy-2,3-dioxohexanoate; D-Glucuronate 1-phosphate; L-Xylonate; L-Lyxonate; Dehydroascorbate; Dehydro-D-arabinono-1,4-lactone; 3-Dehydro-L-gulonate 6-phosphate; L-Gulose; L-Gulose 1-phosphate; GDP-L-gulose; beta-L-Galactose 1-phosphate; L-Galactonate; L-Ascorbate 6-phosphate; D-Galactaro-1,5-lactone; D-Galactaro-1,4-lactone; L-Galactono-1,5-lactone

This pathway is Ascorbate and aldarate metabolism - Desulforamulus ruminis.
KEGG pathway dru00053
Class: Metabolism > Carbohydrate metabolism

## Related pathways
- Citrate cycle (TCA cycle); Pentose and glucuronate interconversions; Fructose and mannose metabolism; Amino sugar and nucleotide sugar metabolism; Glyoxylate and dicarboxylate metabolism
